Phospholipid metabolism in Mesorhizobium hawassense

Class: Lipid metabolism. Proteins placed by automatic annotation (unreviewed entries).

Member: acyl phosphate:glycerol-3-phosphate acyltransferase (EC 2.3.1.275). Genes: plsY (DPM33_21765, A0A330HK66), plsY (DPM33_15955, A0A330HMM2)
  an acyl phosphate + sn-glycerol 3-phosphate = a 1-acyl-sn-glycero-3-phosphate + phosphate [RHEA:34075]
Member: phosphate acyltransferase (EC 2.3.1.274). Genes: plsX (DPM33_23220, A0A330HJ63)
  a fatty acyl-[ACP] + phosphate = an acyl phosphate + holo-[ACP] [RHEA:42292]
